One subsystem of EMBL GEMs Aeribacillus pallidus 8m3, a genome-scale metabolic model of Aeribacillus pallidus 8m3: 17 reactions and 13 genes.
The model file names no subsystems; reactions are grouped by the subsystem or pathway that their identifiers have in BiGG, VMH, KEGG or MetaCyc, so a group may be only a fragment of its pathway.

1. 3-hydroxyisobutyryl-CoA hydrolase, EC 3.1.2.4
   H2O + (S)-3-Hydroxyisobutyryl-CoA -> Coenzyme A + H+ + 3-Hydroxy-2-methylpropanoate  (cytosol)

2. Acetolactate synthase, EC 2.2.1.6
   H+ + 2 Pyruvate -> (S)-2-Acetolactate + CO2  (cytosol)
   Genes: WP_063387453.1 and WP_063387454.1

3. Ketol-acid reductoisomerase (2,3-dihydroxy-3-methylbutanoate), EC 1.1.1.86
   (R)-2,3-Dihydroxy-3-methylbutanoate + Nicotinamide adenine dinucleotide phosphate <-> (S)-2-Acetolactate + H+ + Nicotinamide adenine dinucleotide phosphate - reduced  (cytosol)
   Genes: WP_063387455.1

4. Acyl CoA dehydrogenase  isobutyryl CoA, EC 1.3.99.2
   O2 + 2 Isobutyryl-CoA -> 2 H2O + 2 2-Methylprop-2-enoyl-CoA  (cytosol)
   Genes: WP_063386989.1 or WP_063389182.1 or WP_063389478.1

5. Dihydroxy-acid dehydratase (2,3-dihydroxy-3-methylbutanoate), EC 4.2.1.9
   (R)-2,3-Dihydroxy-3-methylbutanoate -> 3-Methyl-2-oxobutanoate + H2O  (cytosol)
   Genes: WP_063389594.1

6. 2-isopropylmalate synthase, EC 2.3.3.13
   3-Methyl-2-oxobutanoate + Acetyl-CoA + H2O -> 3-Carboxy-3-hydroxy-4-methylpentanoate + Coenzyme A + H+  (cytosol)
   Genes: WP_063387456.1

7. 2-isopropylmalate hydratase, EC 4.2.1.33
   2-Isopropylmaleate + H2O <-> 3-Carboxy-3-hydroxy-4-methylpentanoate  (cytosol)
   Genes: WP_063387458.1 and WP_063387459.1

8. Valine transaminase, EC 2.6.1.6
   2-Oxoglutarate + L-Valine <-> 3-Methyl-2-oxobutanoate + L-Glutamate  (cytosol)
   Genes: WP_063388219.1

9. Isoleucine transaminase, EC 2.6.1.42
   2-Oxoglutarate + L-Isoleucine <-> (S)-3-Methyl-2-oxopentanoate + L-Glutamate  (cytosol)
   Genes: WP_063388219.1

10. Leucine transaminase, EC 2.6.1.67
   2-Oxoglutarate + L-Leucine <-> 4-Methyl-2-oxopentanoate + L-Glutamate  (cytosol)
   Genes: WP_063388219.1

11. 3-isopropylmalate dehydrogenase, EC 1.1.1.85
   3-Carboxy-2-hydroxy-4-methylpentanoate + Nicotinamide adenine dinucleotide -> 3-Carboxy-4-methyl-2-oxopentanoate + H+ + Nicotinamide adenine dinucleotide - reduced  (cytosol)
   Genes: WP_063387457.1

12. 2-Oxo-4-methyl-3-carboxypentanoate decarboxylation, EC 1.1.1.85
   3-Carboxy-4-methyl-2-oxopentanoate + H+ -> 4-Methyl-2-oxopentanoate + CO2  (cytosol)
   Genes: none (spontaneous)

13. 3-isopropylmalate dehydratase, EC 4.2.1.33
   3-Carboxy-2-hydroxy-4-methylpentanoate <-> 2-Isopropylmaleate + H2O  (cytosol)
   Genes: WP_063387458.1 and WP_063387459.1

14. L-threonine deaminase, EC 4.3.1.19
   L-Threonine -> 2-Oxobutanoate + Ammonium  (cytosol)
   Genes: WP_063389677.1

15. 2-aceto-2-hydroxybutanoate synthase, EC 2.2.1.6
   2-Oxobutanoate + H+ + Pyruvate -> (S)-2-Aceto-2-hydroxybutanoate + CO2  (cytosol)
   Genes: WP_063387453.1 and WP_063387454.1

16. Ketol-acid reductoisomerase (2-Acetolactate), EC 1.1.1.86
   (S)-2-Aceto-2-hydroxybutanoate + H+ + Nicotinamide adenine dinucleotide phosphate - reduced <-> (R)-2,3-Dihydroxy-3-methylpentanoate + Nicotinamide adenine dinucleotide phosphate  (cytosol)
   Genes: WP_063387455.1

17. Dihydroxy-acid dehydratase (2,3-dihydroxy-3-methylpentanoate), EC 4.2.1.9
   (R)-2,3-Dihydroxy-3-methylpentanoate -> (S)-3-Methyl-2-oxopentanoate + H2O  (cytosol)
   Genes: WP_063389594.1

Genes: WP_063387453.1, WP_063387454.1, WP_063386989.1, WP_063389182.1, WP_063389478.1, WP_063389594.1, WP_063388219.1, WP_063387457.1, WP_063387458.1, WP_063387459.1, WP_063387456.1, WP_063387455.1, WP_063389677.1

Subsystem: Valine, leucine, and isoleucine metabolism